Pathway: Arginine biosynthesis - Stomatobaculum sp. F0698
KEGG pathway stom00220
Organism: Stomatobaculum sp. F0698 (Prokaryotes > Bacteria > Clostridia > Stomatobaculum)
Projected from a reference pathway through KEGG orthologs, so not all of it need apply to this organism.
Class: Metabolism > Amino acid metabolism

Reactions:
Ammonia => L-Glutamine. ATP + L-Glutamate + Ammonia <=> ADP + Orthophosphate + L-Glutamine (R00253, EC 6.3.1.2). Catalysed by glutamine synthetase: QU660_03205.
L-Glutamine => Carbamoyl phosphate. 2 ATP + L-Glutamine + HCO3- + H2O <=> 2 ADP + Orthophosphate + L-Glutamate + Carbamoyl phosphate (R00575, EC 6.3.5.5). Catalysed by carbamoyl-phosphate synthase large subunit: carB (QU660_03410); carbamoyl-phosphate synthase small subunit: QU660_03405.
Ammonia <=> Carbamoyl phosphate. ATP + Ammonia + HCO3- <=> ADP + Carbamoyl phosphate + H2O (R00150, EC 2.7.2.2). Catalysed by carbamate kinase: arcC (QU660_01495).
L-Glutamate <=> Ammonia. L-Glutamate + NADP+ + H2O <=> 2-Oxoglutarate + Ammonia + NADPH + H+ (R00248, EC 1.4.1.4). Catalysed by glutamate dehydrogenase (NADP+): gdhA (QU660_01925).
L-Glutamine => Ammonia. L-Glutamine + H2O <=> L-Glutamate + Ammonia (R00256, EC 3.5.1.2, 6.3.5.5). Catalysed by glutaminase: glsA (QU660_00990); carbamoyl-phosphate synthase large subunit: carB; carbamoyl-phosphate synthase small subunit: QU660_03405.
2-Oxoglutarate => L-Glutamate. L-Aspartate + 2-Oxoglutarate <=> Oxaloacetate + L-Glutamate (R00355, EC 2.6.1.1). Catalysed by aspartate aminotransferase: QU660_03390.
